Hexose metabolism in Harpegnathos saltator

Class: Carbohydrate metabolism. Proteins placed by automatic annotation (unreviewed entries).

Member: aldose 1-epimerase (EC 5.1.3.3). Genes: EAI_06515 (E2BW64)
  alpha-D-glucose = beta-D-glucose [RHEA:10264]
  alpha-D-galactose = beta-D-galactose [RHEA:28675]
Member: hexokinase (EC 2.7.1.1); glucokinase (EC 2.7.1.2). Genes: EAI_17480 (E2C3M9)
  D-glucose + ATP = D-glucose 6-phosphate + ADP + H(+) [RHEA:17825]
  a D-hexose + ATP = a D-hexose 6-phosphate + ADP + H(+) [RHEA:22740]
  D-fructose + ATP = D-fructose 6-phosphate + ADP + H(+) [RHEA:16125]
Member: hexokinase (EC 2.7.1.1); glucokinase (EC 2.7.1.2). Genes: EAI_14217 (E2C4M2)
  D-glucose + ATP = D-glucose 6-phosphate + ADP + H(+) [RHEA:17825]
  a D-hexose + ATP = a D-hexose 6-phosphate + ADP + H(+) [RHEA:22740]
  D-fructose + ATP = D-fructose 6-phosphate + ADP + H(+) [RHEA:16125]
  D-mannose + ATP = D-mannose 6-phosphate + ADP + H(+) [RHEA:11028]
